Organism: Sequoiadendron giganteum
Source: MapMan bin assignment (PLAZA 5.0)

Component (1):
SEGI_11805

MapMan bin: Cell wall organisation > pectin > homogalacturonan > biosynthesis > GAUT1:GAUT7 galacturonosyltransferase heterodimer
Identifier: 21.3.1.1.1
Parent bin: Cell wall organisation > pectin > homogalacturonan > biosynthesis
Child terms with annotated genes: Cell wall organisation > pectin > homogalacturonan > biosynthesis > GAUT1:GAUT7 galacturonosyltransferase heterodimer > component GAUT7 (1)
